Organism: Setaria italica
Source: MapMan bin assignment (PLAZA 5.0)

Genes assigned to this bin (7):
Seita.1G074000, Seita.1G368400, Seita.3G032900, Seita.4G266700, Seita.7G083700, Seita.7G092400, Seita.9G002500

MapMan bin: Protein homeostasis > ubiquitin-proteasome system > ubiquitin-fold protein deconjugation > ubiquitin deconjugation > OTU deubiquitinase activities > deubiquitinase (OTU6-12)
Identifier: 19.2.3.1.2.5
Parent bin: Protein homeostasis > ubiquitin-proteasome system > ubiquitin-fold protein deconjugation > ubiquitin deconjugation > OTU deubiquitinase activities
